A KEGG organism pathway
Organism: Pectobacterium araliae (Prokaryotes > Bacteria > Enterobacteria > Pectobacterium)
Derived from the reference map by orthology, which does not show that the pathway is active here.
Only part of this genome's gene assignments is listed here.

Reactions:
Phenylpyruvate <=> L-Phenylalanine. L-Phenylalanine + 2-Oxoglutarate <=> Phenylpyruvate + L-Glutamate (R00694, EC 2.6.1.1, 2.6.1.57). Catalysed by aspartate aminotransferase: PEC302110_17830; aromatic-amino-acid transaminase: tyrB (PEC302110_32530).
D-Phenylalanine => Phenylpyruvate. D-Phenylalanine + H2O + Quinone <=> Phenylpyruvate + Ammonia + Hydroquinone (R01374, EC 1.4.5.1). Catalysed by D-amino-acid dehydrogenase: dadA (PEC302110_19470).
L-Phenylalanine => 2-Phenylacetamide. L-Phenylalanine + Oxygen <=> 2-Phenylacetamide + CO2 (R00698, EC 1.11.1.21). Catalysed by catalase-peroxidase: katG (PEC302110_22860).

This pathway is Phenylalanine metabolism - Pectobacterium araliae.
KEGG pathway parl00360
Class: Metabolism > Amino acid metabolism
